Organism: Oleomonas cavernae. Proteins placed by automatic annotation (unreviewed entries).

Sub-pathway: (S)-allantoin from urate
Step 3 of 3: 2-oxo-4-hydroxy-4-carboxy-5-ureidoimidazoline decarboxylase (EC 4.1.1.97). Genes: uraD (D3874_02385, A0A418WTU9)
  5-hydroxy-2-oxo-4-ureido-2,5-dihydro-1H-imidazole-5-carboxylate + H(+) = (S)-allantoin + CO2 [RHEA:26301]

Pathway: urate degradation (purine metabolism) in Oleomonas cavernae.
